Pathway: Virion - Herpesvirus - Amphimedon queenslandica (sponge)
KEGG pathway aqu03266
Organism: Amphimedon queenslandica (sponge) (Eukaryotes > Animals > other Metazoa > Poriferans)
Genes are placed on KEGG's reference pathway by orthology. The organism may not use every step.
Class: Genetic Information Processing > Information processing in viruses

Genes:
105312393: integrin alpha-V-like [K06484]
100632301: insulin-degrading enzyme-like 1, peroxisomal [K01408; EC 3.4.24.56]
100631698: cation-independent mannose-6-phosphate receptor-like [K06564]
